L-glutamate biosynthesis via GLT pathway in Bondarzewia mesenterica

Class: Amino-acid biosynthesis. Proteins placed by automatic annotation (unreviewed entries).

Sub-pathway: L-glutamate from 2-oxoglutarate and L-glutamine (NAD(+) route)
Step 1 of 1: glutamate synthase (NADH) (EC 1.4.1.14). Genes: EW146_g7568 (A0A4V3XE79)
  2 L-glutamate + NAD(+) = L-glutamine + 2-oxoglutarate + NADH + H(+) [RHEA:13753]
